# External stimuli response > temperature > heat response > cytosolic chaperone (Hsp101)

Organism: Panicum hallii
Source: MapMan bin assignment (PLAZA 5.0)

Genes assigned to this bin (2):
- Pahal.3G210200
- Pahal.5G162000

Identifier: 26.4.2.3
Parent bin: External stimuli response > temperature > heat response
